One subsystem of AGORA2 Streptomyces massiliensis AP10, a genome-scale metabolic model of Streptomyces massiliensis AP10, version 2.01: 49 reactions and 17 genes.

1. CDP-glycerol polyglycerophosphate glycerophosphotransferase
   N-Acetyl-beta-D-mannosaminyl-1,4-N-acetyl-D- glucosaminyldiphosphoundecaprenol + 45 CDPglycerol <-> 45 CMP + 45 H+ + Prenol-45n teichoic acid  (cytosol)
   Genes: unknown gene and Streptomyces_massiliensis_AP10.RAST.CDS.2958

2. D-alanine-polyphosphoribitol ligase
   45 D-alanine + 45 ATP + Prenol-45n teichoic acid -> 45 AMP + 45 H2O + 45 Diphosphate + Prenol-45n teichoic acid-alanine substituted  (cytosol)

3. Teichoic acid D-alanine substituted export
   Peptidoglycan polymer (n-1 subunits) + Prenol-45n teichoic acid-alanine substituted <-> glycerol teichoic acid (n=45), linked, D-ala substituted + Undecaprenyl phosphate  (cytosol)
   Genes: unknown gene and Streptomyces_massiliensis_AP10.RAST.CDS.6777

4. UDP-N-acetylglucosamine:undecaprenylphosphate N-acetylglucosamine -1-phosphate transferase, EC 2.7.8.33
   UDP-N-acetyl-alpha-D-glucosamine(2-) + Undecaprenyl phosphate -> UMP + Undecaprenyl diphospho N-acetyl-glucosamine  (cytosol)

5. Minor teichoic acid synthesis (n=30)
   H2O + 30 UDP-N-acetyl-D-galactosamine(2-) + 30 UDPglucose <-> minor teichoic acid (acetylgalactosamine glucose phosphate, n=30) + 30 UDP + 30 UMP  (cytosol)

6. teichuronic acid n=45 unlinked GalNAc-GlcA repeated
   45 UDP-N-acetyl-D-galactosamine(2-) + 45 UDP-D-glucuronate <-> 45 H+ + teichuronic acid (GlcA + GalNac, 45 repeating unit) + 45 UDP + 45 UMP  (cytosol)
   Genes: unknown genes and Streptomyces_massiliensis_AP10.RAST.CDS.2210 and unknown genes

7. phospho-N-acetylmuramoyl-pentapeptide-transferase (gamma-glutamate), EC 2.7.8.13
   UDP-N-acetylmuramoyl-L-alanyl-gamma-D-glutamyl-L-lysyl-D-alanyl-D-alanine + Undecaprenyl phosphate -> Undecaprenyl-diphospho-N-acetylmuramoyl-L-alanyl-gamma-D-glutamyl-L-lysyl-D-alanyl-D-alanine + UMP  (cytosol)
   Genes: Streptomyces_massiliensis_AP10.RAST.CDS.5043

8. UDP-N-acetylglucosamine-N-acetylmuramyl-(pentapeptide)pyrophosphoryl-undecaprenol N-acetylglucosamine transferase, EC 2.4.1.227
   Undecaprenyl-diphospho-N-acetylmuramoyl-L-alanyl-gamma-D-glutamyl-L-lysyl-D-alanyl-D-alanine + UDP-N-acetyl-alpha-D-glucosamine(2-) -> H+ + Undecaprenyl-diphospho-N-acetylmuramoyl-(N-acetylglucosamine)-L-alanyl-gamma-D-glutamyl-L-lysyl-D-alanyl-D-alanine + UDP  (cytosol)
   Genes: Streptomyces_massiliensis_AP10.RAST.CDS.5040

9. glutamine synthetase (uaaGgla), EC 6.3.1.2
   ATP + Ammonium + Undecaprenyl-diphospho-N-acetylmuramoyl-(N-acetylglucosamine)-L-alanyl-gamma-D-glutamyl-L-lysyl-D-alanyl-D-alanine -> ADP + H+ + phosphate + Undecaprenyl-diphospho-N-acetylmuramoyl-(N-acetylglucosamine)-L-alanyl-D-isoglutaminyl-L-lysyl-D-alanyl-D-alanine  (cytosol)
   Genes: Streptomyces_massiliensis_AP10.RAST.CDS.6460 or Streptomyces_massiliensis_AP10.RAST.CDS.5392

10. phospho-N-acetylmuramoyl-pentapeptide-transferase (meso-2,6-diaminopimelate), EC 2.7.8.13
   Undecaprenyl phosphate + UDP-N-acetylmuramoyl-L-alanyl-D-glutamyl-meso-2,6-diaminopimeloyl-D-alanyl-D-alanine -> Undecaprenyl-diphospho-N-acetylmuramoyl-L-alanyl-D-glutamyl-meso-2,6-diaminopimeloyl-D-alanyl-D-alanine + UMP  (cytosol)
   Genes: Streptomyces_massiliensis_AP10.RAST.CDS.5043

11. UDP-N-acetylglucosamine-N-acetylmuramyl-(pentapeptide)pyrophosphoryl-undecaprenol N-acetylglucosamine transferase, EC 2.4.1.227
   UDP-N-acetyl-alpha-D-glucosamine(2-) + Undecaprenyl-diphospho-N-acetylmuramoyl-L-alanyl-D-glutamyl-meso-2,6-diaminopimeloyl-D-alanyl-D-alanine -> H+ + Undecaprenyl-diphospho-N-acetylmuramoyl-(N-acetylglucosamine)-L-ala-D-glu-meso-2,6-diaminopimeloyl-D-ala-D-ala + UDP  (cytosol)
   Genes: Streptomyces_massiliensis_AP10.RAST.CDS.5040

12. glutamine synthetase (uaagmda), EC 6.3.1.2
   ATP + Ammonium + Undecaprenyl-diphospho-N-acetylmuramoyl-(N-acetylglucosamine)-L-ala-D-glu-meso-2,6-diaminopimeloyl-D-ala-D-ala -> ADP + H+ + phosphate + Undecaprenyl-diphospho-N-acetylmuramoyl-(N-acetylglucosamine)-L-alanyl-D-glutaminyl-meso-2,6-diaminopimeloyl-D-alanyl-D-alanine  (cytosol)
   Genes: Streptomyces_massiliensis_AP10.RAST.CDS.6460 or Streptomyces_massiliensis_AP10.RAST.CDS.5392

13. Peptidoglycan subunit synthesis
   Peptidoglycan polymer (n-1 subunits) + H+ + Undecaprenyl-diphospho-N-acetylmuramoyl-(N-acetylglucosamine)-L-ala-D-glu-meso-2,6-diaminopimeloyl-D-ala-D-ala -> Peptidoglycan polymer (n subunits) + CO2 + Undecaprenyl diphosphate  (cytosol)
   Genes: Streptomyces_massiliensis_AP10.RAST.CDS.3299 or Streptomyces_massiliensis_AP10.RAST.CDS.966

14. undecaprenyl-diphosphatase, EC 3.6.1.27
   H2O + Undecaprenyl diphosphate -> H+ + phosphate + Undecaprenyl phosphate  (cytosol)
   Genes: Streptomyces_massiliensis_AP10.RAST.CDS.4399

15. Teichoic acid glucose substituted export
   Peptidoglycan polymer (n-1 subunits) + Prenol-45n teichoic acid-glucose substituted <-> glycerol teichoic acid (n=45), linked, glucose substituted + Undecaprenyl phosphate  (cytosol)
   Genes: unknown gene and Streptomyces_massiliensis_AP10.RAST.CDS.6777

16. Teichoic acid unsubstituted export
   Peptidoglycan polymer (n-1 subunits) + Prenol-45n teichoic acid <-> glycerol teichoic acid (n=45), linked, unsubstituted + Undecaprenyl phosphate  (cytosol)
   Genes: Streptomyces_massiliensis_AP10.RAST.CDS.6777 and unknown gene

17. Polyglycerol-phosphate alpha-glucosyltransferase
   Prenol-45n teichoic acid + 45 UDPglucose <-> 45 H+ + Prenol-45n teichoic acid-glucose substituted + 45 UDP  (cytosol)

18. glucosamine-1-phosphate N-acetyltransferase, EC 2.3.1.157
   Acetyl-CoA + D-Glucosamine 1-phosphate -> N-Acetyl-D-glucosamine 1-phosphate + CoA + H+  (cytosol)
   Genes: (Streptomyces_massiliensis_AP10.RAST.CDS.1157 or Streptomyces_massiliensis_AP10.RAST.CDS.6352) and (Streptomyces_massiliensis_AP10.RAST.CDS.6352 or Streptomyces_massiliensis_AP10.RAST.CDS.1157)

19. glutamine synthetase (uaaAgld), EC 6.3.1.2
   ATP + Ammonium + Undecaprenyl-diphospho-N-acetylmuramoyl-(N-acetylglucosamine)-L-alanyl-D-glutamyl-L-lysyl-D-alanyl-D-alanine -> ADP + H+ + phosphate + Undecaprenyl-diphospho-N-acetylmuramoyl-(N-acetylglucosamine)-L-alanyl-D-glutaminyl-L-lysyl-D-alanyl-D-alanine  (cytosol)
   Genes: Streptomyces_massiliensis_AP10.RAST.CDS.6460 or Streptomyces_massiliensis_AP10.RAST.CDS.5392

20. isoheptadecanoyl-UDP-glucosyltransferase (monoglucosyl)
   1,2-Diisoheptadecanoyl-sn-glycerol + UDPglucose <-> H+ + Monoglucosyl-1,2 diisoheptadecanoylglycerol + UDP  (cytosol)

21. isoheptadecanoyl-UDP-glucosyltransferase (diglucosyl)
   Monoglucosyl-1,2 diisoheptadecanoylglycerol + UDPglucose <-> Diglucosyl-1,2 diisoheptadecanoylglycerol + H+ + UDP  (cytosol)

22. isoheptadecanoyl-lipoteichoic acid synthesis (n=24), linked, unsubstituted, EC 2.7.8.12
   24 CDPglycerol + Diglucosyl-1,2 diisoheptadecanoylglycerol <-> 24 CMP + 24 H+ + Isoheptadecanoyllipoteichoic acid (n=24), linked, unsubstituted  (cytosol)
   Genes: Streptomyces_massiliensis_AP10.RAST.CDS.2958

23. Isoheptadecanoyl-lipoteichoic acid synthesis n=24 linked glucose substituted
   Isoheptadecanoyllipoteichoic acid (n=24), linked, unsubstituted + 24 UDPglucose <-> 24 H+ + Isoheptadecanoyllipoteichoic acid (n=24), linked, glucose substituted + 24 UDP  (cytosol)

24. Isoheptadecanoyl-lipoteichoic acid synthesis n=24 unlinked D-alanine substituted
   24 D-alanine + 24 ATP + Isoheptadecanoyllipoteichoic acid (n=24), linked, unsubstituted -> 24 AMP + 24 H2O + Isoheptadecanoyllipoteichoic acid (n=24), linked, D-alanine substituted + 24 Diphosphate  (cytosol)

25. isoheptadecanoyl-lipoteichoic acid synthesis (n=24), linked, N-acetylglucosamine substituted, EC 2.7.8.-
   Isoheptadecanoyllipoteichoic acid (n=24), linked, unsubstituted + 24 UDP-N-acetyl-alpha-D-glucosamine(2-) <-> 24 H+ + Isoheptadecanoyllipoteichoic acid (n=24), linked, N-acetyl-D-glucosamine + 24 UDP  (cytosol)

26. phosphoglucosamine mutase, EC 5.4.2.10
   D-Glucosamine 1-phosphate <-> D-Glucosamine 6-phosphate  (cytosol)
   Genes: Streptomyces_massiliensis_AP10.RAST.CDS.4690

27. Stearoyl-UDP-glucosyltransferase monoglucosyl
   1,2-Diacyl-sn-glycerol (dioctadecanoyl, n-C18:0) + UDPglucose -> H+ + Monoglucosyl-1,2 distearoylglycerol + UDP  (cytosol)

28. Stearoyl-UDP-glucosyltransferase diglucosyl
   Monoglucosyl-1,2 distearoylglycerol + UDPglucose -> Diglucosyl-1,2 distearoylglycerol + H+ + UDP  (cytosol)

29. stearoyl-lipoteichoic acid synthesis (n=24), linked, unsubstituted, EC 2.7.8.12
   24 CDPglycerol + Diglucosyl-1,2 distearoylglycerol <-> 24 CMP + 24 H+ + Stearoyllipoteichoic acid (n=24), linked, unsubstituted  (cytosol)
   Genes: Streptomyces_massiliensis_AP10.RAST.CDS.2958

30. Stearoyl-lipoteichoic acsd synthesis n=24 linked glucose substituted
   Stearoyllipoteichoic acid (n=24), linked, unsubstituted + 24 UDPglucose <-> 24 H+ + Stearoyllipoteichoic acid (n=24), linked, glucose substituted + 24 UDP  (cytosol)

31. Stearoyl-lipoteichoic acid synthesis n=24 unlinked D-alanine substituted
   24 D-alanine + 24 ATP + Stearoyllipoteichoic acid (n=24), linked, unsubstituted -> 24 AMP + 24 H2O + 24 Diphosphate + Stearoyllipoteichoic acid (n=24), linked, D-alanine substituted  (cytosol)

32. stearoyl-lipoteichoic acid synthesis (n=24), linked, N-acetylglucosamine substituted, EC 2.7.8.-
   Stearoyllipoteichoic acid (n=24), linked, unsubstituted + 24 UDP-N-acetyl-alpha-D-glucosamine(2-) <-> 24 H+ + Stearoyllipoteichoic acid (n=24), linked, N-acetyl-D-glucosamine + 24 UDP  (cytosol)

33. DTDP-4-Dehydrorhamnose 3, 5-Epimerase, EC 5.1.3.13
   dTDP-4-dehydro-6-deoxy-alpha-D-glucose(2-) -> dTDP-4-dehydro-6-deoxy-L-mannose(2-)  (cytosol)
   Genes: Streptomyces_massiliensis_AP10.RAST.CDS.6026

34. myristoyl-lipoteichoic acid synthesis (n=24), linked, unsubstituted, EC 2.7.8.12
   24 CDPglycerol + Diglucosyl-1,2 dimyristoylglycerol <-> 24 CMP + 24 H+ + Myristoyllipoteichoic acid (n=24), linked, unsubstituted  (cytosol)
   Genes: Streptomyces_massiliensis_AP10.RAST.CDS.2958

35. palmitoyl-lipoteichoic acid synthesis (n=24), linked, unsubstituted, EC 2.7.8.12
   24 CDPglycerol + Diglucosyl-1,2 dipalmitoylglycerol <-> 24 CMP + 24 H+ + Palmitoyllipoteichoic acid (n=24), linked, unsubstituted  (cytosol)
   Genes: Streptomyces_massiliensis_AP10.RAST.CDS.2958

36. anteisopentadecanoyl-lipoteichoic acid synthesis (n=24), linked, unsubstituted, EC 2.7.8.12
   24 CDPglycerol + Diglucosyl-1,2 dianteisopentadecanoylglycerol <-> Anteisopentadecanoyllipoteichoic acid (n=24), linked, unsubstituted + 24 CMP + 24 H+  (cytosol)
   Genes: Streptomyces_massiliensis_AP10.RAST.CDS.2958

37. anteisoheptadecanoyl-lipoteichoic acid synthesis (n=24), linked, unsubstituted, EC 2.7.8.12
   24 CDPglycerol + Diglucosyl-1,2 dianteisoheptadecanoylglycerol <-> Anteisoheptadecanoyllipoteichoic acid (n=24), linked, unsubstituted + 24 CMP + 24 H+  (cytosol)
   Genes: Streptomyces_massiliensis_AP10.RAST.CDS.2958

38. Anteisoheptadecanoyl-lipoteichoic acid synthesis n=24 linked glucose substituted
   Anteisoheptadecanoyllipoteichoic acid (n=24), linked, unsubstituted + 24 UDPglucose <-> Anteisoheptadecanoyllipoteichoic acid (n=24), linked, glucose substituted + 24 H+ + 24 UDP  (cytosol)

39. Anteisoheptadecanoyl-lipoteichoic acid synthesis n=24 unlinked D-alanine substituted
   Anteisoheptadecanoyllipoteichoic acid (n=24), linked, unsubstituted + 24 D-alanine + 24 ATP -> Anteisoheptadecanoyllipoteichoic acid (n=24), linked, D-alanine substituted + 24 AMP + 24 H2O + 24 Diphosphate  (cytosol)

40. anteisoheptadecanoyl-lipoteichoic acid synthesis (n=24), linked, N-acetylglucosamine substituted, EC 2.7.8.-
   Anteisoheptadecanoyllipoteichoic acid (n=24), linked, unsubstituted + 24 UDP-N-acetyl-alpha-D-glucosamine(2-) <-> Anteisoheptadecanoyllipoteichoic acid (n=24), linked, N-acetyl-D-glucosamine + 24 H+ + 24 UDP  (cytosol)

41. isotetradecanoyl-lipoteichoic acid synthesis (n=24), linked, unsubstituted, EC 2.7.8.12
   24 CDPglycerol + Diglucosyl-1,2 diisotetradecanoylglycerol <-> 24 CMP + 24 H+ + Isotetradecanoyllipoteichoic acid (n=24), linked, unsubstituted  (cytosol)
   Genes: Streptomyces_massiliensis_AP10.RAST.CDS.2958

42. isopentadecanoyl-lipoteichoic acid synthesis (n=24), linked, unsubstituted, EC 2.7.8.12
   24 CDPglycerol + Diglucosyl-1,2 diisopentadecanoylglycerol <-> 24 CMP + 24 H+ + Isopentadecanoyllipoteichoic acid (n=24), linked, unsubstituted  (cytosol)
   Genes: Streptomyces_massiliensis_AP10.RAST.CDS.2958

43. isohexadecanoyl-lipoteichoic acid synthesis (n=24), linked, unsubstituted, EC 2.7.8.12
   24 CDPglycerol + Diglucosyl-1,2 diisohexadecanoylglycerol <-> 24 CMP + 24 H+ + Isohexadecanoyllipoteichoic acid (n=24), linked, unsubstituted  (cytosol)
   Genes: Streptomyces_massiliensis_AP10.RAST.CDS.2958

44. UDP-N-acetylenolpyruvoylglucosamine reductase, EC 1.1.1.158
   H+ + NADPH + UDP-N-acetyl-3-O-(1-carboxyvinyl)-D-glucosamine -> NADP+ + UDP-N-acetylmuramate  (cytosol)
   Genes: Streptomyces_massiliensis_AP10.RAST.CDS.901

45. UDP-N-acetylmuramoyl-L-alanine synthetase, EC 6.3.2.8
   L-alanine + ATP + UDP-N-acetylmuramate -> ADP + H+ + phosphate + UDP-N-acetylmuramoyl-L-alanine  (cytosol)
   Genes: Streptomyces_massiliensis_AP10.RAST.CDS.6249

46. UDP-N-acetylmuramoyl-L-alanyl-D-glutamate synthetase, EC 6.3.2.9
   ATP + D-Glutamate + UDP-N-acetylmuramoyl-L-alanine -> ADP + H+ + phosphate + UDP-N-acetylmuramoyl-L-alanyl-D-glutamate  (cytosol)
   Genes: Streptomyces_massiliensis_AP10.RAST.CDS.5042

47. UDP-N-acetylmuramoyl-L-alanyl-D-glutamyl-meso-2,6-diaminopimelate synthetase, EC 6.3.2.13
   meso-2,6-Diaminoheptanedioate + ATP + UDP-N-acetylmuramoyl-L-alanyl-D-glutamate -> ADP + H+ + phosphate + UDP-N-acetylmuramoyl-L-alanyl-D-gamma-glutamyl-meso-2,6-diaminopimelate  (cytosol)

48. UDP-N-acetylmuramoyl-L-alanyl-D-glutamyl-meso-2,6-diaminopimeloyl-D-alanyl-D-alanine synthetase, EC 6.3.2.15
   D-Alanyl-D-alanine + ATP + UDP-N-acetylmuramoyl-L-alanyl-D-gamma-glutamyl-meso-2,6-diaminopimelate -> ADP + H+ + phosphate + UDP-N-acetylmuramoyl-L-alanyl-D-glutamyl-meso-2,6-diaminopimeloyl-D-alanyl-D-alanine  (cytosol)

49. Undecaprenyl diphosphate synthase, EC 2.5.1.31
   Farnesyl diphosphate + 8 Isopentenyl diphosphate -> 8 Diphosphate + Undecaprenyl diphosphate  (cytosol)

Genes: Streptomyces_massiliensis_AP10.RAST.CDS.2958, Streptomyces_massiliensis_AP10.RAST.CDS.1157, Streptomyces_massiliensis_AP10.RAST.CDS.6352, Streptomyces_massiliensis_AP10.RAST.CDS.6460, Streptomyces_massiliensis_AP10.RAST.CDS.5392, Streptomyces_massiliensis_AP10.RAST.CDS.5043, Streptomyces_massiliensis_AP10.RAST.CDS.3299, Streptomyces_massiliensis_AP10.RAST.CDS.966, Streptomyces_massiliensis_AP10.RAST.CDS.4690, Streptomyces_massiliensis_AP10.RAST.CDS.6026, Streptomyces_massiliensis_AP10.RAST.CDS.6777, Streptomyces_massiliensis_AP10.RAST.CDS.2210, Streptomyces_massiliensis_AP10.RAST.CDS.5040, Streptomyces_massiliensis_AP10.RAST.CDS.5042, Streptomyces_massiliensis_AP10.RAST.CDS.6249, Streptomyces_massiliensis_AP10.RAST.CDS.901, Streptomyces_massiliensis_AP10.RAST.CDS.4399

Subsystem: Cell wall biosynthesis